Organism: Entomospira culicis BR151, genome GCF_028748145.1 (Spirochaetota); 8 of 11 orthologous groups of one pathway present.

- Cdd, Cytidine deaminase (COG0295; EC 3.5.4.5): PVA46_RS00060 (WP_167694690.1, 142 aa)
- SsnA, Cytosine deaminase (COG0402; EC 3.5.4.1): PVA46_RS06735 (WP_167695973.1, 433 aa)
- PyrR, Uracil phosphoribosyltransferase (COG2065; EC 2.4.2.9): PVA46_RS02465 (WP_274360312.1, 180 aa)
- DeoA, Thymidine phosphorylase (COG0213; EC 2.4.2.4): PVA46_RS04780 (WP_167695617.1, 437 aa)
- NrdB, Ribonucleotide reductase beta subunit (COG0208; EC 1.17.4.1): PVA46_RS03835 (WP_167695437.1, 357 aa)
- NrdA, Ribonucleotide reductase alpha subunit (COG0209; EC 1.17.4.1): PVA46_RS03840 (WP_167695438.1, 705 aa)
- Tdk, Thymidine kinase (COG1435; EC 2.7.1.21): PVA46_RS03920 (WP_167695454.1, 202 aa), PVA46_RS08205 (WP_167696490.1, 199 aa), PVA46_RS08210 (WP_167696492.1, 230 aa)
- URH1, Pyrimidine-specific ribonucleoside hydrolase (COG1957; EC 3.2.2.8): PVA46_RS06500 (WP_167695933.1, 307 aa)
Not found in this genome: Upp (COG0035), Udk (COG0572), Udp (COG2820)

Pathway or system: Pyrimidine salvage.
